EMBL GEMs Acholeplasma brassicae O502: Glycine and Serine Metabolism
Organism: Acholeplasma brassicae O502
3 reactions and 2 genes.
The model file names no subsystems; reactions are grouped by the subsystem or pathway that their identifiers have in BiGG, VMH, KEGG or MetaCyc, so a group may be only a fragment of its pathway.

1. Glycine hydroxymethyltransferase, reversible, EC 2.1.2.1
   L-Serine + 5,6,7,8-Tetrahydrofolate <=> Glycine + H2O + 5,10-Methylenetetrahydrofolate  (cytosol)
   Genes: WP_030004087.1

2. Glycerate kinase, EC 2.7.1.31
   ATP + (R)-Glycerate => D-Glycerate 2-phosphate + ADP + H+  (cytosol)

3. L-serine deaminase, EC 4.3.1.19
   L-Serine => Ammonium + Pyruvate  (cytosol)
   Genes: WP_030005125.1